Oxidative phosphorylation in Gossypium darwinii

Class: Energy metabolism. Proteins placed by automatic annotation (unreviewed entries).

Member: cytochrome-c oxidase (EC 7.1.1.9). Genes: ES288_D04G111000v1 (A0A5D2CZ29)
  4 Fe(II)-[cytochrome c] + O2 + 8 H(+)(in) = 4 Fe(III)-[cytochrome c] + 2 H2O + 4 H(+)(out) [RHEA:11436]
